# Glycine, serine and threonine metabolism - Limnobaculum parvum
KEGG pathway lpv00260
Organism: Limnobaculum parvum (Prokaryotes > Bacteria > Enterobacteria > Limnobaculum)
Genes are placed on KEGG's reference pathway by orthology. The organism may not use every step.
Class: Metabolism > Amino acid metabolism

Serine biosynthesis, glycerate-3P => serine (module M00020, complete in this genome)
Step 1: 3-Phospho-D-glycerate <=> 3-Phosphonooxypyruvate. 3-Phospho-D-glycerate + NAD+ <=> 3-Phosphonooxypyruvate + NADH + H+ (R01513, EC 1.1.1.95). Catalysed by D-3-phosphoglycerate dehydrogenase / 2-oxoglutarate reductase: HYN51_12855.
Step 2: 3-Phosphonooxypyruvate <=> O-Phospho-L-serine. O-Phospho-L-serine + 2-Oxoglutarate <=> 3-Phosphonooxypyruvate + L-Glutamate (R04173, EC 2.6.1.52). Catalysed by phosphoserine aminotransferase: HYN51_16035.
Step 3: O-Phospho-L-serine => L-Serine. O-Phospho-L-serine + H2O <=> L-Serine + Orthophosphate (R00582, EC 3.1.3.3). Catalysed by phosphoserine phosphatase: serB (HYN51_06085).

Glycine cleavage system (module M00621, complete in this genome)
Step 1: Glycine + Lipoylprotein <=> [Protein]-S8-aminomethyldihydrolipoyllysine + CO2 (R03425, EC 1.4.4.2). Catalysed by glycine cleavage system P protein (glycine dehydrogenase): HYN51_12910.
Step 2: [Protein]-S8-aminomethyldihydrolipoyllysine + Tetrahydrofolate <=> Dihydrolipoylprotein + 5,10-Methylenetetrahydrofolate + Ammonia (R04125, EC 2.1.2.10). Catalysed by glycine cleavage system T protein (aminomethyltransferase): gcvT (HYN51_12900).
Step 3: Dihydrolipoylprotein => Lipoylprotein. Dihydrolipoylprotein + NAD+ <=> Lipoylprotein + NADH + H+ (R03815, EC 1.8.1.4). Catalysed by dihydrolipoyl dehydrogenase: HYN51_11050, lpdA (HYN51_05500).
Step 4: From the substrate of step 2: Glycine + Tetrahydrofolate => Ammonia + 5,10-Methylenetetrahydrofolate. Glycine + Tetrahydrofolate + NAD+ <=> 5,10-Methylenetetrahydrofolate + Ammonia + CO2 + NADH + H+ (R01221, EC 1.4.1.27). Catalysed by glycine cleavage system P protein (glycine dehydrogenase): HYN51_12910; dihydrolipoyl dehydrogenase: HYN51_11050, lpdA; glycine cleavage system T protein (aminomethyltransferase): gcvT; glycine cleavage system H protein: gcvH (HYN51_12905).

Threonine biosynthesis, aspartate => homoserine => threonine (module M00018, partly present)
Step 1: L-Aspartate => 4-Phospho-L-aspartate. ATP + L-Aspartate <=> ADP + 4-Phospho-L-aspartate (R00480, EC 2.7.2.4). Catalysed by aspartate kinase: HYN51_07885; bifunctional aspartokinase / homoserine dehydrogenase 1: HYN51_05965; bifunctional aspartokinase / homoserine dehydrogenase 2: metL (HYN51_10980).
Step 2: 4-Phospho-L-aspartate => L-Aspartate 4-semialdehyde. L-Aspartate 4-semialdehyde + Orthophosphate + NADP+ <=> 4-Phospho-L-aspartate + NADPH + H+ (R02291, EC 1.2.1.11). Catalysed by aspartate-semialdehyde dehydrogenase: asd (HYN51_08585).
Step 3: L-Aspartate 4-semialdehyde <=> L-Homoserine. L-Homoserine + NAD+ <=> L-Aspartate 4-semialdehyde + NADH + H+ (R01773, EC 1.1.1.3). Catalysed by bifunctional aspartokinase / homoserine dehydrogenase 1: HYN51_05965; bifunctional aspartokinase / homoserine dehydrogenase 2: metL. Alternatively: L-Homoserine + NADP+ <=> L-Aspartate 4-semialdehyde + NADPH + H+ (R01775, EC 1.1.1.3). Catalysed by bifunctional aspartokinase / homoserine dehydrogenase 1: HYN51_05965; bifunctional aspartokinase / homoserine dehydrogenase 2: metL.
Step 4: L-Homoserine => O-Phospho-L-homoserine. Reaction R01771. No gene is listed for this step.
Step 5: O-Phospho-L-homoserine => L-Threonine. Reaction R01466. No gene is listed for this step.

Further reactions
  Glycine <=> L-Serine. 5,10-Methylenetetrahydrofolate + Glycine + H2O <=> Tetrahydrofolate + L-Serine (R00945, EC 2.1.2.1). Catalysed by glycine hydroxymethyltransferase: HYN51_13850.
  L-Serine => Pyruvate. L-Serine <=> Pyruvate + Ammonia (R00220, EC 4.3.1.17, 4.3.1.19). Catalysed by L-serine dehydratase: HYN51_13285, HYN51_01695; threonine dehydratase: ilvA (HYN51_09800).
  L-Threonine <=> Glycine. L-Threonine <=> Glycine + Acetaldehyde (R00751, EC 4.1.2.48). Catalysed by threonine aldolase: HYN51_01035.
  Glycine <=> L-Allothreonine. L-Allothreonine <=> Glycine + Acetaldehyde (R06171, EC 4.1.2.48). Catalysed by threonine aldolase: HYN51_01035.
  L-Allothreonine => L-2-Amino-3-oxobutanoic acid. L-Allothreonine + NADP+ <=> L-2-Amino-3-oxobutanoic acid + NADPH + H+ (R10851, EC 1.1.1.381). Catalysed by 3-hydroxy acid dehydrogenase / malonic semialdehyde reductase: HYN51_01510.
  L-Threonine => 2-Oxobutanoate. L-Threonine <=> 2-Oxobutanoate + Ammonia (R00996, EC 4.3.1.19). Catalysed by threonine dehydratase: ilvA.
  L-Serine <=> D-Serine (R00589, EC 5.1.1.10). Catalysed by amino-acid racemase: HYN51_16040.
  L-Serine => Phosphatidylserine. CDP-diacylglycerol + L-Serine <=> CMP + Phosphatidylserine (R01800, EC 2.7.8.8). Catalysed by CDP-diacylglycerol---serine O-phosphatidyltransferase: HYN51_13780.
  L-Serine => L-Tryptophan. L-Serine + Indoleglycerol phosphate <=> L-Tryptophan + D-Glyceraldehyde 3-phosphate + H2O (R02722, EC 4.2.1.20). Catalysed by tryptophan synthase alpha chain: HYN51_01945; tryptophan synthase beta chain: trpB (HYN51_01940).
  D-Glycerate <=> Hydroxypyruvate. D-Glycerate + NAD+ <=> Hydroxypyruvate + NADH + H+ (R01388, EC 1.1.1.29, 1.1.1.81). Catalysed by glycerate dehydrogenase: HYN51_12315; glyoxylate/hydroxypyruvate/2-ketogluconate reductase: HYN51_10560; glyoxylate/hydroxypyruvate reductase: HYN51_02560.
  D-Glycerate <=> Hydroxypyruvate. D-Glycerate + NADP+ <=> Hydroxypyruvate + NADPH + H+ (R01392, EC 1.1.1.79, 1.1.1.81). Catalysed by glyoxylate/hydroxypyruvate/2-ketogluconate reductase: HYN51_10560; glyoxylate/hydroxypyruvate reductase: HYN51_02560.
  D-Glycerate => 2-Phospho-D-glycerate. D-Glycerate + ATP <=> 2-Phospho-D-glycerate + ADP (R08572, EC 2.7.1.165). Catalysed by glycerate 2-kinase: HYN51_05365, HYN51_10760.
  2-Phospho-D-glycerate <=> 3-Phospho-D-glycerate (R01518, EC 5.4.2.11, 5.4.2.12). Catalysed by 2,3-bisphosphoglycerate-dependent phosphoglycerate mutase: HYN51_03120; 2,3-bisphosphoglycerate-independent phosphoglycerate mutase: HYN51_08970; 2,3-bisphosphoglycerate-dependent phosphoglycerate mutase: HYN51_05985.

Modules complete in this genome
  Serine biosynthesis, glycerate-3P => serine (M00020)
  Glycine cleavage system (M00621)
